IMP biosynthesis via de novo pathway in Kribbella sandramycini

Class: Purine metabolism. Proteins placed by automatic annotation (unreviewed entries).

Sub-pathway: IMP from 5-formamido-1-(5-phospho-D-ribosyl)imidazole-4-carboxamide
Step 1 of 1: IMP cyclohydrolase (EC 3.5.4.10); phosphoribosylaminoimidazolecarboxamide formyltransferase (EC 2.1.2.3). Genes: purH (HPO96_30345, A0A7Y4P3X7)
  IMP + H2O = 5-formamido-1-(5-phospho-D-ribosyl)imidazole-4-carboxamide [RHEA:18445]
  (6R)-10-formyltetrahydrofolate + 5-amino-1-(5-phospho-beta-D-ribosyl)imidazole-4-carboxamide = 5-formamido-1-(5-phospho-D-ribosyl)imidazole-4-carboxamide + (6S)-5,6,7,8-tetrahydrofolate [RHEA:22192]

Sub-pathway: N(1)-(5-phospho-D-ribosyl)glycinamide from 5-phospho-alpha-D-ribose 1-diphosphate
Step 1 of 2: amidophosphoribosyltransferase (EC 2.4.2.14). Genes: purF (HPO96_33350, A0A7Y4L864)
  5-phospho-beta-D-ribosylamine + L-glutamate + diphosphate = 5-phospho-alpha-D-ribose 1-diphosphate + L-glutamine + H2O [RHEA:14905]
Step 2 of 2: phosphoribosylamine--glycine ligase (EC 6.3.4.13). Genes: purD (HPO96_14295, A0A7Y4KZA1)
  5-phospho-beta-D-ribosylamine + glycine + ATP = N(1)-(5-phospho-beta-D-ribosyl)glycinamide + ADP + phosphate + H(+) [RHEA:17453]

Sub-pathway: N(2)-formyl-N(1)-(5-phospho-D-ribosyl)glycinamide from N(1)-(5-phospho-D-ribosyl)glycinamide (10-formyl THF route)
Step 1 of 1: phosphoribosylglycinamide formyltransferase 1 (EC 2.1.2.2). Genes: purN (HPO96_30340, A0A7Y4P3V9)
  N(1)-(5-phospho-beta-D-ribosyl)glycinamide + (6R)-10-formyltetrahydrofolate = N(2)-formyl-N(1)-(5-phospho-beta-D-ribosyl)glycinamide + (6S)-5,6,7,8-tetrahydrofolate + H(+) [RHEA:15053]

Sub-pathway: 5-amino-1-(5-phospho-D-ribosyl)imidazole from N(2)-formyl-N(1)-(5-phospho-D-ribosyl)glycinamide
Step 1 of 2: phosphoribosylformylglycinamidine synthase (EC 6.3.5.3). Genes: purS (HPO96_14220, A0A7Y4KZ85), purL (HPO96_14205, A0A7Y4L0V8)
  N(2)-formyl-N(1)-(5-phospho-beta-D-ribosyl)glycinamide + L-glutamine + ATP + H2O = 2-formamido-N(1)-(5-O-phospho-beta-D-ribosyl)acetamidine + L-glutamate + ADP + phosphate + H(+) [RHEA:17129]
Step 1 of 2: phosphoribosylformylglycinamidine synthase (EC 6.3.5.3); glutaminase (EC 3.5.1.2). Genes: purQ (HPO96_14215, A0A7Y4KZ78)
  N(2)-formyl-N(1)-(5-phospho-beta-D-ribosyl)glycinamide + L-glutamine + ATP + H2O = 2-formamido-N(1)-(5-O-phospho-beta-D-ribosyl)acetamidine + L-glutamate + ADP + phosphate + H(+) [RHEA:17129]
  L-glutamine + H2O = L-glutamate + NH4(+) [RHEA:15889]
Step 2 of 2: phosphoribosylformylglycinamidine cyclo-ligase (EC 6.3.3.1). Genes: purM (HPO96_33355, A0A7Y4L6E1)
  2-formamido-N(1)-(5-O-phospho-beta-D-ribosyl)acetamidine + ATP = 5-amino-1-(5-phospho-beta-D-ribosyl)imidazole + ADP + phosphate + H(+) [RHEA:23032]

Sub-pathway: 5-amino-1-(5-phospho-D-ribosyl)imidazole-4-carboxylate from 5-amino-1-(5-phospho-D-ribosyl)imidazole (N5-CAIR route)
Step 1 of 2: 5-(carboxyamino)imidazole ribonucleotide synthase (EC 6.3.4.18). Genes: purK (HPO96_31430, A0A7Y4L7G1)
  5-amino-1-(5-phospho-beta-D-ribosyl)imidazole + hydrogencarbonate + ATP = 5-carboxyamino-1-(5-phospho-D-ribosyl)imidazole + ADP + phosphate + 2 H(+) [RHEA:19317]
Step 2 of 2: 5-(carboxyamino)imidazole ribonucleotide mutase (EC 5.4.99.18). Genes: purE (HPO96_31435, A0A7Y4L5N9)
  5-carboxyamino-1-(5-phospho-D-ribosyl)imidazole + H(+) = 5-amino-1-(5-phospho-D-ribosyl)imidazole-4-carboxylate [RHEA:13193]

Sub-pathway: 5-amino-1-(5-phospho-D-ribosyl)imidazole-4-carboxamide from 5-amino-1-(5-phospho-D-ribosyl)imidazole-4-carboxylate
Step 1 of 2: phosphoribosylaminoimidazolesuccinocarboxamide synthase (EC 6.3.2.6). Genes: purC (HPO96_14245, A0A7Y4P0T8), purC (HPO96_28640, A0A7Y4P1F5)
  5-amino-1-(5-phospho-D-ribosyl)imidazole-4-carboxylate + L-aspartate + ATP = (2S)-2-[5-amino-1-(5-phospho-beta-D-ribosyl)imidazole-4-carboxamido]succinate + ADP + phosphate + 2 H(+) [RHEA:22628]
Step 2 of 2: adenylosuccinate lyase (EC 4.3.2.2). Genes: HPO96_14290 (A0A7Y4KZ87)
  N(6)-(1,2-dicarboxyethyl)-AMP = fumarate + AMP [RHEA:16853]
  (2S)-2-[5-amino-1-(5-phospho-beta-D-ribosyl)imidazole-4-carboxamido]succinate = 5-amino-1-(5-phospho-beta-D-ribosyl)imidazole-4-carboxamide + fumarate [RHEA:23920]
